# Nucleotide excision repair - Sphingomonas daechungensis
KEGG pathway sdh03420
Organism: Sphingomonas daechungensis (Prokaryotes > Bacteria > Alphaproteobacteria > Sphingomonas)
Projected from a reference pathway through KEGG orthologs, so not all of it need apply to this organism.
Only part of this genome's gene assignments is listed here.
Class: Genetic Information Processing > Replication and repair

Genes:
- ligA (H9L15_04070): NAD-dependent DNA ligase LigA [K01972; EC 6.5.1.2]
- H9L15_14805: ATP-dependent helicase [K03657; EC 5.6.2.4]
- mfd (H9L15_11020): transcription-repair coupling factor [K03723; EC 5.6.2.4]
